Chromatin organisation > nucleosome remodeling > SWI/SNF chromatin remodeling complexes > plant-specific components > component G2481-1
Oryza sativa Japonica Group, MapMan bin assignment (MapMan store resource 541)

Identifier: 12.4.1.3.2
Parent bin: Chromatin organisation > nucleosome remodeling > SWI/SNF chromatin remodeling complexes > plant-specific components

Genes assigned to this bin (1):
- LOC4349371 (uncharacterized LOC4349371)
